superpathway of phylloquinol biosynthesis

Organism: Sorghum bicolor
Source: SorghumBicolorCyc table of 20230103 (computationally predicted pathway/genome database)

Steps:
[geranylgeranyl diphosphate biosynthesis]
1. (2E,6E)-farnesyl diphosphate + 3-methylbut-3-en-1-yl diphosphate => geranylgeranyl diphosphate + diphosphate (EC 2.5.1.29; FARNESYLTRANSTRANSFERASE-RXN)
   enzyme: geranylgeranyl diphosphate synthase, encoded by Sobic.003G270500, Sobic.003G111500, Sobic.009G216800, Sobic.004G287300, Sobic.002G353300, Sobic.009G246400
[phytyl diphosphate biosynthesis]
2. geranylgeranyl diphosphate + NADPH + H+ => dihydrogeranylgeranyl diphosphate + NADP+ (EC 1.3.1; RXN-7658)
   enzyme: geranylgeranyl diphosphate reductase, encoded by Sobic.003G122100, Sobic.004G238500
3. dihydrogeranylgeranyl diphosphate + NADPH + H+ => tetrahydrogeranylgeranyl diphosphate + NADP+ (EC 1.3.1; RXN-7659)
   enzyme: dihydrogeranylgeranyl diphosphate reductase, encoded by Sobic.003G122100, Sobic.004G238500
4. tetrahydrogeranylgeranyl diphosphate + NADPH + H+ => phytyl diphosphate + NADP+ (EC 1.3.1; RXN-7660)
   enzyme: tetrahydrogeranylgeranyl diphosphate reductase, encoded by Sobic.003G122100, Sobic.004G238500
[2-carboxy-1,4-naphthoquinol biosynthesis]
5. chorismate => isochorismate (EC 5.4.4.2; ISOCHORSYN-RXN)
   enzyme: isochorismate synthase, encoded by Sobic.002G180400
6. H+ + isochorismate + 2-oxoglutarate => (1R,2S,5S,6S)-2-succinyl-5-enolpyruvyl-6-hydroxycyclohex-3-ene-1-carboxylate + CO2 (EC 2.2.1.9; 2.5.1.64-RXN)
   enzyme: 2-succinyl-5-enolpyruvyl-6-hydroxy-3-cyclohexene-1-carboxylate synthase, encoded by Sobic.004G193800
7. (1R,2S,5S,6S)-2-succinyl-5-enolpyruvyl-6-hydroxycyclohex-3-ene-1-carboxylate => (1R,6R)-6-hydroxy-2-succinylcyclohexa-2,4-diene-1-carboxylate + pyruvate (EC 4.2.99.20; RXN-9310)
   enzyme: (1R,6R)-2-succinyl-6-hydroxy-2,4-cyclohexadiene-1-carboxylate synthase, encoded by Sobic.003G380600, Sobic.004G193800
8. (1R,6R)-6-hydroxy-2-succinylcyclohexa-2,4-diene-1-carboxylate => 2-succinylbenzoate + H2O (EC 4.2.1.113; O-SUCCINYLBENZOATE-COA-SYN-RXN)
   enzyme: o-succinylbenzoate synthase, encoded by Sobic.004G193800
9. 2-succinylbenzoate + coenzyme A + ATP => 4-(2'-carboxyphenyl)-4-oxobutyryl-CoA + AMP + diphosphate (EC 6.2.1.26; O-SUCCINYLBENZOATE-COA-LIG-RXN)
   enzyme: o-succinylbenzoate—CoA ligase, encoded by Sobic.009G085400, Sobic.007G029300
10. H+ + 4-(2'-carboxyphenyl)-4-oxobutyryl-CoA => 1,4-dihydroxy-2-naphthoyl-CoA + H2O (EC 4.1.3.36; NAPHTHOATE-SYN-RXN)
   enzyme: 1,4-dihydroxy-2-naphthoyl-CoA synthase, encoded by Sobic.004G044200
11. 1,4-dihydroxy-2-naphthoyl-CoA + H2O => H+ + 1,4-dihydroxy-2-naphthoate + coenzyme A (EC 3.1.2.28; RXN-9311)
   enzyme: 1,4-dihydroxy-2-naphthoyl-CoA hydrolase, encoded by Sobic.009G035100, Sobic.009G035200, Sobic.008G190900, Sobic.004G193800, Sobic.001G131400
[phylloquinol biosynthesis]
12. 1,4-dihydroxy-2-naphthoate + an oxidized electron carrier => 2-carboxy-1,4-naphthoquinone + a reduced two electron carrier (RXN-17066)
   no enzyme is linked to this step in the database
13. 2-carboxy-1,4-naphthoquinone + phytyl diphosphate + H+ => demethylphylloquinone + diphosphate + CO2 (EC 2.5.1.130; RXN-7568)
   enzyme: 1,4-dihydroxy-2-naphthoate phytyltransferase, encoded by Sobic.001G475600
14. demethylphylloquinone + NADPH + H+ => demethylphylloquinol + NADP+ (EC 1.6.5.12; RXN-17007)
   enzyme: demethylphylloquinone dehydrogenase, encoded by Sobic.010G083500, Sobic.004G041900
15. S-adenosyl-L-methionine + demethylphylloquinol => phylloquinol + S-adenosyl-L-homocysteine + H+ (EC 2.1.1.329; RXN-7569)
   enzyme: demethylphylloquinol methyltransferase, encoded by Sobic.006G140900

Genes (22): Sobic.003G270500, Sobic.003G111500, Sobic.009G216800, Sobic.004G287300, Sobic.002G353300, Sobic.009G246400, Sobic.003G122100, Sobic.004G238500, Sobic.002G180400, Sobic.004G193800, Sobic.003G380600, Sobic.009G085400, Sobic.007G029300, Sobic.004G044200, Sobic.009G035100, Sobic.009G035200, Sobic.008G190900, Sobic.001G131400, Sobic.001G475600, Sobic.010G083500, Sobic.004G041900, Sobic.006G140900

Identifier: PWY-5863
Synonyms: superpathway of phylloquinone biosynthesis
Pathway class: Phylloquinol Biosynthesis
Sub-pathways: geranylgeranyl diphosphate biosynthesis; phytyl diphosphate biosynthesis; 2-carboxy-1,4-naphthoquinol biosynthesis; phylloquinol biosynthesis
Linked pathways: (2E,6E)-farnesyl diphosphate -> trans, trans-farnesyl diphosphate biosynthesis; chorismate -> chorismate biosynthesis I

Summary (from the reference record of this pathway):
General Background: Phylloquinone (vitamin K1, 2-methyl-3-phytyl-1,4-naphthoquinone) acts as the electron transfer cofactor A1 of photosystem I (PS I) in higher plants and cyanobacteria. In non-photosynthetic microbes the very similar compound a menaquinone plays an essential role in several anaerobic electron transport systems [PMID 8626063]. The chemical structure of menaquinone (vitamin K2) exhibits a partly unsaturated side chain consisting most often 7 prenyl units, whereas phylloquinone consists of a mostly saturated phytyl side chain of 4 units [PMID 15686525]. The biosynthesis of phylloquinone was studied in detail in the cyanobacterium Synechocystis sp. PCC 6803 and the genes encoding enzymes of this pathway were identified by comparison with genes encoding enzymes of the menaquinone biosynthetic pathway in Escherichia coli (see menaquinol-8 biosynthesis) [PMID 8626063]. With the isolation and functional confirmation of the homolog genes in Synechocystis encoding for MONOMER-13822, MONOMER-13896 [PMID 10722690], demethylphylloquinol methyltransferase [PMID 11772039], MONOMER-13897 and O-succinylbenzoate synthase, most of the enzymatic steps of the phylloquinone bisoynthesis have been determined and proven to be highly identical with those in the menaquinone biosynthesis. The biosynthesis of certain components of the multienzyme complex PS I (such as phylloquinone) in cyanobacteria and plants have been found to follow analogous routes, including corresponding enzymatic activities, reflecting the phylogenetic origin of PS I in photosynthetic microbes. About this Pathway: The enzymatic steps involved in the biosynthesis of phylloquinone in cyanobacteria and plants are almost identical to the biosynthetic route leading to the microbial complement menaquinone. The discernible step between phylloquinone and menaquinone biosynthesis is the prenylation of 1,4-dihydroxy-2-naphthoate (DHNA). The DHNA phytyltransferase catalyzes the attachment of a C-20 phytyl side chain leading to demethylphylloquinone [PMID 15686525], whereas microbial DHNA prenyltransferases attache a multiprenyl side chain, forming demethylmenaquinones. The length of the side chain varies among different species. It has been found that phylloquinone is not absolutely required for efficient electron transfer in PS I [PMID 10722690]. At least in Synechocystis sp. PCC 6803, benzoquinones such as plastoquinone-9, which usually act as secondary electron acceptors in PS II [PMID 11470786, 15681848], can efficiently replace phylloquinone in the A1-site of PS I as a one-electron cofactor. However, as shown in both Arabidopsis and Synechocystis sp. PCC 6803 mutants, the deficiency of phylloquinone causes distortions in the thylakoid structure of chloroplasts, decreases the content of PS I, and affects the functionality of PS II [PMID 15686525].
